Glycerolipid metabolism in Lanius ludovicianus

Class: Lipid metabolism. Proteins placed by automatic annotation (unreviewed entries).

Member: diacylglycerol kinase (ATP) (EC 2.7.1.107). Genes: Dgkd (LANLUD_R06652, A0A7K5RSA2)
  a 1,2-diacyl-sn-glycerol + ATP = a 1,2-diacyl-sn-glycero-3-phosphate + ADP + H(+) [RHEA:10272]
  1,2-di-(9Z-octadecenoyl)-sn-glycerol + ATP = 1,2-di-(9Z-octadecenoyl)-sn-glycero-3-phosphate + ADP + H(+) [RHEA:40327]
Member: diacylglycerol kinase (ATP) (EC 2.7.1.107). Genes: Dgkb (LANLUD_R04068, A0A7K5RNF0)
  a 1,2-diacyl-sn-glycerol + ATP = a 1,2-diacyl-sn-glycero-3-phosphate + ADP + H(+) [RHEA:10272]
  1,2-di-(9Z-octadecenoyl)-sn-glycerol + ATP = 1,2-di-(9Z-octadecenoyl)-sn-glycero-3-phosphate + ADP + H(+) [RHEA:40327]
  1-octadecanoyl-2-(5Z,8Z,11Z,14Z-eicosatetraenoyl)-sn-glycerol + ATP = 1-octadecanoyl-2-(5Z,8Z,11Z,14Z-eicosatetraenoyl)-sn-glycero-3-phosphate + ADP + H(+) [RHEA:40323]
  1,2-didecanoyl-sn-glycerol + ATP = 1,2-didecanoyl-sn-glycero-3-phosphate + ADP + H(+) [RHEA:43428]
Member: diacylglycerol kinase (ATP) (EC 2.7.1.107). Genes: Dgke (LANLUD_R08235, A0A7K5RGZ4)
  a 1,2-diacyl-sn-glycerol + ATP = a 1,2-diacyl-sn-glycero-3-phosphate + ADP + H(+) [RHEA:10272]
  1,2-di-(9Z-octadecenoyl)-sn-glycerol + ATP = 1,2-di-(9Z-octadecenoyl)-sn-glycero-3-phosphate + ADP + H(+) [RHEA:40327]
  1-octadecanoyl-2-(9Z,12Z)-octadecadienoyl-sn-glycerol + ATP = 1-octadecanoyl-2-(9Z,12Z-octadecadienoyl)-sn-glycero-3-phosphate + ADP + H(+) [RHEA:40339]
  1-eicosanoyl-2-(5Z,8Z,11Z,14Z)-eicosatetraenoyl-sn-glycerol + ATP = 1-eicosanoyl-2-(5Z,8Z,11Z,14Z)-eicosatetraenoyl-sn-glycero-3-phosphate + ADP + H(+) [RHEA:40331]
  1-hexadecanoyl-2-(5Z,8Z,11Z,14Z-eicosatetraenoyl)-sn-glycerol + ATP = 1-hexadecanoyl-2-(5Z,8Z,11Z,14Z-eicosatetraenoyl)-sn-glycero-3-phosphate + ADP + H(+) [RHEA:40335]
  1,2-di-(5Z,8Z,11Z,14Z)-eicosatetraenoyl-sn-glycerol + ATP = 1,2-di-(5Z,8Z,11Z,14Z)-eicosatetraenoyl-sn-glycero-3-phosphate + ADP + H(+) [RHEA:40351]
  1,2-di-(9Z,12Z-octadecadienoyl)-sn-glycerol + ATP = 1,2-di-(9Z,12Z-octadecadienoyl)-sn-glycero-3-phosphate + ADP + H(+) [RHEA:40355]
Member: diacylglycerol kinase (ATP) (EC 2.7.1.107); acylglycerol kinase (EC 2.7.1.94); ceramide kinase (EC 2.7.1.138). Genes: Agk (LANLUD_R08345, A0A7K5RXF2)
  1,2-di-(9Z-octadecenoyl)-sn-glycerol + ATP = 1,2-di-(9Z-octadecenoyl)-sn-glycero-3-phosphate + ADP + H(+) [RHEA:40327]
  a 1,2-diacyl-sn-glycerol + ATP = a 1,2-diacyl-sn-glycero-3-phosphate + ADP + H(+) [RHEA:10272]
  a monoacylglycerol + ATP = a monoacyl-sn-glycero-3-phosphate + ADP + H(+) [RHEA:19293]
  a 1-acyl-sn-glycerol + ATP = a 1-acyl-sn-glycero-3-phosphate + ADP + H(+) [RHEA:33747]
  1-(5Z,8Z,11Z,14Z-eicosatetraenoyl)-sn-glycerol + ATP = 1-(5Z,8Z,11Z,14Z-eicosatetraenoyl)-sn-glycero-3-phosphate + ADP + H(+) [RHEA:43328]
  1-(9Z-octadecenoyl)-sn-glycerol + ATP = 1-(9Z-octadecenoyl)-sn-glycero-3-phosphate + ADP + H(+) [RHEA:41079]
  1-hexadecanoyl-sn-glycerol + ATP = 1-hexadecanoyl-sn-glycero-3-phosphate + ADP + H(+) [RHEA:43308]
  N-(hexanoyl)sphing-4-enine + ATP = N-hexanoylsphing-4-enine 1-phosphate + ADP + H(+) [RHEA:43312]
  2-(5Z,8Z,11Z,14Z-eicosatetraenoyl)-glycerol + ATP = 2-(5Z,8Z,11Z,14Z-eicosatetraenoyl)-sn-glycero-3-phosphate + ADP + H(+) [RHEA:43316]
  a 2-acylglycerol + ATP = a 2-acyl-sn-glycerol 3-phosphate + ADP + H(+) [RHEA:39847]
  an N-acylsphing-4-enine + ATP = an N-acylsphing-4-enine 1-phosphate + ADP + H(+) [RHEA:17929]
Member: diacylglycerol kinase (ATP) (EC 2.7.1.107). Genes: Dgki (LANLUD_R08344, A0A7K5RZV6)
  1,2-di-(9Z-octadecenoyl)-sn-glycerol + ATP = 1,2-di-(9Z-octadecenoyl)-sn-glycero-3-phosphate + ADP + H(+) [RHEA:40327]
  a 1,2-diacyl-sn-glycerol + ATP = a 1,2-diacyl-sn-glycero-3-phosphate + ADP + H(+) [RHEA:10272]
  1-octadecanoyl-2-(5Z,8Z,11Z,14Z-eicosatetraenoyl)-sn-glycerol + ATP = 1-octadecanoyl-2-(5Z,8Z,11Z,14Z-eicosatetraenoyl)-sn-glycero-3-phosphate + ADP + H(+) [RHEA:40323]
Member: diacylglycerol kinase (ATP) (EC 2.7.1.107); alkylglycerol kinase (EC 2.7.1.93). Genes: Dgkz (LANLUD_R01465, A0A7K5RGZ5)
  1,2-di-(9Z-octadecenoyl)-sn-glycerol + ATP = 1,2-di-(9Z-octadecenoyl)-sn-glycero-3-phosphate + ADP + H(+) [RHEA:40327]
  a 1,2-diacyl-sn-glycerol + ATP = a 1,2-diacyl-sn-glycero-3-phosphate + ADP + H(+) [RHEA:10272]
  1-octadecanoyl-2-(5Z,8Z,11Z,14Z-eicosatetraenoyl)-sn-glycerol + ATP = 1-octadecanoyl-2-(5Z,8Z,11Z,14Z-eicosatetraenoyl)-sn-glycero-3-phosphate + ADP + H(+) [RHEA:40323]
  1,2-didecanoyl-sn-glycerol + ATP = 1,2-didecanoyl-sn-glycero-3-phosphate + ADP + H(+) [RHEA:43428]
  1-O-hexadecyl-sn-glycerol + ATP = 1-O-hexadecyl-sn-glycero-3-phosphate + ADP + H(+) [RHEA:41672]
  a 1-O-alkyl-sn-glycerol + ATP = a 1-O-alkyl-sn-glycero-3-phosphate + ADP + H(+) [RHEA:16937]
  1-O-hexadecyl-2-acetyl-sn-glycerol + ATP = 1-O-hexadecyl-2-acetyl-sn-glycero-3-phosphate + ADP + H(+) [RHEA:41676]
  1-O-alkyl-2-acyl-sn-glycerol + ATP = 1-O-alkyl-2-acyl-sn-glycero-3-phosphate + ADP + H(+) [RHEA:44072]
  1-O-hexadecyl-2-(5Z,8Z,11Z,14Z-eicosatetraenoyl)-sn-glycerol + ATP = 1-O-hexadecyl-2-(5Z,8Z,11Z,14Z-eicosatetraenoyl)-sn-glycero-3-phosphate + ADP + H(+) [RHEA:40403]
  1-hexadecanoyl-2-(9Z-octadecenoyl)-sn-glycerol + ATP = 1-hexadecanoyl-2-(9Z-octadecenoyl)-sn-glycero-3-phosphate + ADP + H(+) [RHEA:43416]
  1-O-hexadecyl-2-(9Z-octadecenoyl)-sn-glycerol + ATP = 1-O-hexadecyl-2-(9Z-octadecenoyl)-sn-glycero-3-phosphate + ADP + H(+) [RHEA:40407]
  1-eicosanoyl-2-(5Z,8Z,11Z,14Z)-eicosatetraenoyl-sn-glycerol + ATP = 1-eicosanoyl-2-(5Z,8Z,11Z,14Z)-eicosatetraenoyl-sn-glycero-3-phosphate + ADP + H(+) [RHEA:40331]
  1-hexadecanoyl-2-(5Z,8Z,11Z,14Z-eicosatetraenoyl)-sn-glycerol + ATP = 1-hexadecanoyl-2-(5Z,8Z,11Z,14Z-eicosatetraenoyl)-sn-glycero-3-phosphate + ADP + H(+) [RHEA:40335]
  1,2-di-(5Z,8Z,11Z,14Z)-eicosatetraenoyl-sn-glycerol + ATP = 1,2-di-(5Z,8Z,11Z,14Z)-eicosatetraenoyl-sn-glycero-3-phosphate + ADP + H(+) [RHEA:40351]
  1-octadecanoyl-2-(4Z,7Z,10Z,13Z,16Z,19Z-docosahexaenoyl)-sn-glycerol + ATP = 1-octadecanoyl-2-(4Z,7Z,10Z,13Z,16Z,19Z-docosahexaenoyl)-sn-glycero-3-phosphate + ADP + H(+) [RHEA:40359]
  1,2-ditetradecanoyl-sn-glycerol + ATP = 1,2-ditetradecanoyl-sn-glycero-3-phosphate + ADP + H(+) [RHEA:43444]
  1-octadecanoyl-2-(9Z-octadecenoyl)-sn-glycerol + ATP = 1-octadecanoyl-2-(9Z-octadecenoyl)-sn-glycero-3-phosphate + ADP + H(+) [RHEA:43424]
  1-(9Z-octadecenoyl)-2-hexadecanoyl-sn-glycerol + ATP = 1-(9Z)-octadecenoyl-2-hexadecanoyl-sn-glycero-3-phosphate + ADP + H(+) [RHEA:43420]
